One subsystem of 2080849.3 (emmamglass/ProbioticsAndWomensHealth), a genome-scale metabolic model of Candidatus Nanogingivalis gingivitcus: 3 reactions.
The model file names no subsystems; reactions are grouped by the subsystem or pathway that their identifiers have in BiGG, VMH, KEGG or MetaCyc, so a group may be only a fragment of its pathway.

1. 1,2-Benzenediol:oxygen oxidoreductase, EC 1.10.3.1
   2 L-Tyrosine + O2 -> 2 L-Dopa  (cytosol)

2. 3,4-Dihydroxy-L-Phenylalanine:Oxygen Oxidoreductase, EC 1.10.3.1
   2 L-Dopa + O2 -> 2 Dopaquinone + 2 H2O  (cytosol)

3. 4-Hydroxyphenylpyruvate:oxygen oxidoreductase (decarboxylating), EC 1.2.3.13
   2 p-hydroxyphenylpyruvate + O2 -> 2 4-Hydroxyphenylacetate + 2 CO2  (cytosol)

Subsystem: Tyrosine metabolism